Pathway: Aminobenzoate degradation - Streptomyces avermitilis
KEGG pathway sma00627
Organism: Streptomyces avermitilis (Prokaryotes > Bacteria > Actinomycetota > Streptomyces)
Projected from a reference pathway through KEGG orthologs, so not all of it need apply to this organism.
Class: Metabolism > Xenobiotics biodegradation and metabolism

[Reactions]
- Anthranilate => Anthraniloyl-CoA. ATP + Anthranilate + CoA <=> AMP + Diphosphate + Anthraniloyl-CoA (R00982, EC 6.2.1.32). Catalysed by 2-aminobenzoate-CoA ligase: SAVERM_2307.
- Anthraniloyl-CoA => 2-Amino-5-oxocyclohex-1-enecarbonyl-CoA. Anthraniloyl-CoA + Oxygen + 2 NADH + 2 H+ <=> 2-Amino-5-oxocyclohex-1-enecarbonyl-CoA + H2O + 2 NAD+ (R03998, EC 1.14.13.40). Catalysed by anthraniloyl-CoA monooxygenase: SAVERM_2315.
- Anthraniloyl-CoA => 2-Amino-5-oxocyclohex-1-enecarbonyl-CoA. Anthraniloyl-CoA + Oxygen + 2 NADPH + 2 H+ <=> 2-Amino-5-oxocyclohex-1-enecarbonyl-CoA + H2O + 2 NADP+ (R03999, EC 1.14.13.40). Catalysed by anthraniloyl-CoA monooxygenase: SAVERM_2315.
- Benzoyl phosphate => Benzoate. Benzoyl phosphate + H2O <=> Benzoate + Orthophosphate (R01421, EC 3.6.1.7). Catalysed by acylphosphatase: acyP (SAVERM_2659).
- Parathion => Paraoxon. Parathion + [Reduced NADPH---hemoprotein reductase] + Oxygen <=> Paraoxon + [Oxidized NADPH---hemoprotein reductase] + Sulfur + H2O (R05259, EC 1.14.14.1). Catalysed by cytochrome P450 / NADPH-cytochrome P450 reductase: cyp2 (SAVERM_575).
- Phenol => 4-Hydroxybenzoate. 4-Hydroxybenzoate <=> Phenol + CO2 (R01238, EC 4.1.1.61). Catalysed by flavin prenyltransferase: ubiD (SAVERM_4811).
- Crotonoyl-CoA => (S)-3-Hydroxybutanoyl-CoA. (S)-3-Hydroxybutanoyl-CoA <=> Crotonoyl-CoA + H2O (R03026, EC 4.2.1.17). Catalysed by enoyl-CoA hydratase: echA8 (SAVERM_2786).
- Benzamide => Benzoate. Benzamide + H2O <=> Benzoate + Ammonia (R05590, EC 3.5.1.4). Catalysed by amidase: amdA1 (SAVERM_7269), amdA2 (SAVERM_7345).
